5-methoxycarbonylmethyl-2-thiouridine-tRNA biosynthesis in Gymnorhina tibicen

Class: tRNA modification. Proteins placed by automatic annotation (unreviewed entries).

Member: tRNA carboxymethyluridine synthase (EC 2.3.1.311). Genes: Elp3 (GYMTIB_R15043, A0A7L1B5E9)
  uridine(34) in tRNA + acetyl-CoA + S-adenosyl-L-methionine + H2O = 5-(carboxymethyl)uridine(34) in tRNA + 5'-deoxyadenosine + L-methionine + CoA + 2 H(+) [RHEA:61020]
Other members. Genes: Elp2 (GYMTIB_R07969, A0A7L1AJU9), Urm1 (GYMTIB_R10960, A0A7L1AYH8), Elp4 (GYMTIB_R03853, A0A7L1AZN7), Elp6 (GYMTIB_R03866, A0A7L1B405)
